LPS lipid A biosynthesis in Caulobacter henricii

Class: Bacterial outer membrane biogenesis. Proteins placed by automatic annotation (unreviewed entries).

Member: glucosamine-1-phosphate N-acetyltransferase (EC 2.3.1.157); UDP-N-acetylglucosamine diphosphorylase (EC 2.7.7.23). Genes: glmU (AQ619_05870, A0A0P0NY67)
  alpha-D-glucosamine 1-phosphate + acetyl-CoA = N-acetyl-alpha-D-glucosamine 1-phosphate + CoA + H(+) [RHEA:13725]
  N-acetyl-alpha-D-glucosamine 1-phosphate + UTP + H(+) = UDP-N-acetyl-alpha-D-glucosamine + diphosphate [RHEA:13509]
Member: UDP-3-O-(3-hydroxymyristoyl)glucosamine N-acyltransferase (EC 2.3.1.191). Genes: lpxD (AQ619_08670, A0A0P0NZE3)
  a UDP-3-O-[(3R)-3-hydroxyacyl]-alpha-D-glucosamine + a (3R)-hydroxyacyl-[ACP] = a UDP-2-N,3-O-bis[(3R)-3-hydroxyacyl]-alpha-D-glucosamine + holo-[ACP] + H(+) [RHEA:53836]
